One subsystem of EMBL GEMs Chryseobacterium angstadtii KM, a genome-scale metabolic model of Chryseobacterium angstadtii KM: 10 reactions and 5 genes.
The model file names no subsystems; reactions are grouped by the subsystem or pathway that their identifiers have in BiGG, VMH, KEGG or MetaCyc, so a group may be only a fragment of its pathway.

reaction | equation | compartment | EC | gene rule | PMID
Murein D,D-carboxypeptidase (murein5p3p) (periplasm) | H2O + Two linked disacharide pentapeptide and tripeptide murein units (uncrosslinked, middle of chain) => D-Alanine + Two linked disacharide tetrapeptide and tripeptide murein units (uncrosslinked, middle of chain) | periplasm | 3.4.16.4 | WP_048506817.1 | -
Murein polymerizing transglycosylase | 2 Undecaprenyl-diphospho-N-acetylmuramoyl-(N-acetylglucosamine)-L-ala-D-glu-meso-2,6-diaminopimeloyl-D-ala-D-ala [cytosol] => 2 H+ [cytosol] + 2 Undecaprenyl diphosphate [cytosol] + Two linked disacharide pentapeptide murein units (uncrosslinked, middle of chain) [periplasm] | several | - | WP_048505028.1 or WP_048505299.1 or WP_048506591.1 | -
Murein crosslinking transpeptidase 1A:(A2pm->D-ala) (periplasm) | Two linked disacharide pentapeptide murein units (uncrosslinked, middle of chain) => D-Alanine + Two disacharide linked murein units, pentapeptide crosslinked tetrapeptide (A2pm->D-ala) (middle of chain) | periplasm | - | WP_048505010.1 or WP_048505028.1 | -
Murein D,D-carboxypeptidase (murein5px4p) (periplasm) | H2O + Two disacharide linked murein units, pentapeptide crosslinked tetrapeptide (A2pm->D-ala) (middle of chain) => D-Alanine + Two disacharide linked murein units, tetrapeptide corsslinked tetrapeptide (A2pm->D-ala) (middle of chain) | periplasm | 3.4.16.4 | WP_048506817.1 | -
Murein crosslinking transpeptidase 1B:(A2pm->A2pm) (periplasm) | Two linked disacharide pentapeptide murein units (uncrosslinked, middle of chain) => D-Alanyl-D-alanine + Two disacharide linked murein units, pentapeptide corsslinked tripeptide (A2pm->A2pm) (middle of chain) | periplasm | - | WP_048505010.1 or WP_048505028.1 | -
Murein D,D-carboxypeptidase (murein5p5p) (periplasm) | H2O + Two linked disacharide pentapeptide murein units (uncrosslinked, middle of chain) => D-Alanine + Two linked disacharide pentapeptide and tetrapeptide murein units (uncrosslinked, middle of chain) | periplasm | 3.4.16.4 | WP_048506817.1 | -
Murein D,D-carboxypeptidase (murein5p4p) (periplasm) | H2O + Two linked disacharide pentapeptide and tetrapeptide murein units (uncrosslinked, middle of chain) => D-Alanine + Two linked disacharide tetrapeptide murein units (uncrosslinked, middle of chain) | periplasm | 3.4.16.4 | WP_048506817.1 | -
Murein polymerizing transglycosylase 2 (three linked units) | Undecaprenyl-diphospho-N-acetylmuramoyl-(N-acetylglucosamine)-L-ala-D-glu-meso-2,6-diaminopimeloyl-D-ala-D-ala [cytosol] + Two linked disacharide pentapeptide murein units (uncrosslinked, middle of chain) [periplasm] => H+ [cytosol] + Undecaprenyl diphosphate [cytosol] + Three linked disacharide pentapeptide murein units (uncrosslinked, middle of chain) [periplasm] | several | - | WP_048505028.1 or WP_048506591.1 | -
Murein crosslinking transpeptidase 1A:(A2pm->D-ala) (periplasm) | Three linked disacharide pentapeptide murein units (uncrosslinked, middle of chain) => 2 D-Alanine + Three disacharide linked murein units (pentapeptide crosslinked tetrapeptide (A2pm->D-ala) tetrapeptide corsslinked tetrapeptide (A2pm->D-ala)) (middle of chain) | periplasm | - | WP_048505010.1 or WP_048505028.1 | -
Murein D,D-carboxypeptidase (murein5px4px4p) (periplasm) | H2O + Three disacharide linked murein units (pentapeptide crosslinked tetrapeptide (A2pm->D-ala) tetrapeptide corsslinked tetrapeptide (A2pm->D-ala)) (middle of chain) => D-Alanine + Three disacharide linked murein units (tetrapeptide crosslinked tetrapeptide (A2pm->D-ala) & tetrapeptide corsslinked tetrapeptide (A2pm->D-ala)) (middle of chain) | periplasm | 3.4.16.4 | WP_048506817.1 | -

Genes: WP_048505010.1, WP_048505028.1, WP_048506817.1, WP_048505299.1, WP_048506591.1

Subsystem: Murein Biosynthesis